# Avibacterium paragallinarum npAP/Georgia/2023/5-B

Carbohydrate-active enzymes of this genome, by CAZy family (locus or protein name [GenBank protein]).
Taxonomy ID: 728
Lineage: cellular organisms; Bacteria; Pseudomonadati; Pseudomonadota; Gammaproteobacteria; Pasteurellales; Pasteurellaceae; Avibacterium
Glycoside Hydrolases (GH) in 14 proteins; GlycosylTransferases (GT) in 33 proteins; Polysaccharide Lyases (PL) in 2 proteins; Carbohydrate Esterases (CE) in 3 proteins; Carbohydrate-Binding Modules (CBM) in 4 proteins

GH3
  ACIO07_05670 (NagZ) [XME26600.1]
GH23
  ACIO07_00565 (MltF) [XME25681.1]
  ACIO07_03300 (MltC) [XME26179.1]
  ACIO07_10885 [XME25301.1]
GH24
  ACIO07_08500 [XME24860.1]
GH32
  ACIO07_11110 [XME25338.1]
GH77
  ACIO07_09050 (MalQ) [XME24962.1]
GH102
  ACIO07_11745 (MltA) [XME26870.1]
GH103
  ACIO07_11215 [XME25358.1]
GH105
  ACIO07_12045 [XME25498.1]
GH154
  ACIO07_12085 [XME25506.1]
GHnc
  ACIO07_03435 [XME26203.1]
GT2
  ACIO07_05190 (fragment) [XME26518.1]
  ACIO07_01980 [XME25942.1]
  ACIO07_11225 [XME25360.1]
  ACIO07_01310 [XME25819.1]
  ACIO07_11220 [XME25359.1]
  ACIO07_04605 [XME26419.1]
GT4
  ACIO07_10155 [XME25167.1]
GT5
  ACIO07_09030 (GlgA) [XME24958.1]
GT9
  ACIO07_10140 [XME25165.1]
  ACIO07_02210 [XME25985.1]
  ACIO07_01800 (WaaF) [XME25910.1]
  ACIO07_01795 (RfaC) [XME25909.1]
  ACIO07_04610 [XME26420.1]
GT10
  ACIO07_05180 (fragment) [XME26516.1]
GT19
  ACIO07_06390 (LpxB) [XME26733.1]
GT25
  ACIO07_10145 [XME26847.1]
  ACIO07_10130 [XME26846.1]
  ACIO07_11235 [XME25362.1]
  ACIO07_05195 [XME26519.1]
GT28
  ACIO07_12260 (MurG) [XME25540.1]
GT30
  ACIO07_02385 (WaaA) [XME26015.1]
GT32
  ACIO07_05325 [XME26807.1]
GT35
  ACIO07_09025 [XME24957.1]
GT42
  ACIO07_00645 [XME25695.1]
GT51
  ACIO07_10895 (MtgA) [XME25303.1]
  ACIO07_00640 [XME25694.1]
  ACIO07_11685 (MrcB) [XME25431.1]
GT80
  ACIO07_07385 [XME24656.1]
  ACIO07_07380 (fragment) [XME24655.1]
GT119
  ACIO07_12435 (RodA) [XME25572.1]
  ACIO07_12265 (FtsW) [XME25541.1]
GT121
  ACIO07_01305 [XME25818.1]
GT129
  ACIO07_11230 [XME25361.1]
PL8
  ACIO07_01865 [XME25922.1]
  ACIO07_07745 [XME24723.1]
CE9
  ACIO07_12015 (NagA) [XME25492.1]
  ACIO07_06280 (NagA) [XME26713.1]
CE11
  ACIO07_12230 (LpxC) [XME25534.1]
CBM48+GH13
  ACIO07_09045 (GlgB) [XME24961.1]
  ACIO07_09040 (GlgX) [XME24960.1]
CBM50
  ACIO07_05905 [XME26647.1]
CBM50+CBM50
  ACIO07_11130 [XME25342.1]